MapMan bin: Nutrient uptake > metal homeostasis > iron > chelation-based strategy uptake > iron-mobilizing coumarin biosynthesis
Species: Pisum sativum
Database: MapMan bin assignment (PLAZA 5.0)
Identifier: 25.4.2.2.3
Parent bin: Nutrient uptake > metal homeostasis > iron > chelation-based strategy uptake
Child terms with annotated genes: Nutrient uptake > metal homeostasis > iron > chelation-based strategy uptake > iron-mobilizing coumarin biosynthesis > scopoletin 8-hydroxylase (1)

Nutrient uptake > metal homeostasis > iron > chelation-based strategy uptake > iron-mobilizing coumarin biosynthesis > scopoletin 8-hydroxylase (1):
- Psat1g012840
